Organism: Rattus norvegicus (translated from human by orthology)
Evidence: text mining, prediction, high-throughput screens or automatic expansion of pathway diagrams; not curated as such by hand

Text-mined or predicted regulation:
1. Transcription factors without a cited paper, each regulates transcription of [this gene product]: A6HTZ6, A6JL60, A6JMJ5, Bclaf1, Sp2, Taf1 [ENCODE-proximal]; Atf2, Elf5, Elk1, Zzz3 [ReMap, DoRothEA confidence D]; E2f4, Ets1, Prdm14 [PAZAR, DoRothEA confidence D]; Hnf4a [JASPAR, PAZAR, DoRothEA confidence C]

Target: Rps7-ps23
Identifier: A0A8I6GEL5